Pyruvate fermentation in Bifidobacterium scardovii

Class: Fermentation. Proteins placed by automatic annotation (unreviewed entries).

Sub-pathway: formate from pyruvate
Step 1 of 1: formate C-acetyltransferase (EC 2.3.1.54). Genes: BSCA_1475 (A0A087DH30)
  formate + acetyl-CoA = pyruvate + CoA [RHEA:11844]
